Alpha-ribazole biosynthesis in Hydrogenophaga aromaticivorans

Class: Nucleoside biosynthesis. Proteins placed by automatic annotation (unreviewed entries).

Sub-pathway: alpha-ribazole from 5,6-dimethylbenzimidazole
Step 1 of 2: nicotinate-nucleotide--dimethylbenzimidazole phosphoribosyltransferase (EC 2.4.2.21). Genes: F3K02_02630 (A0A7Y8GSP1), cobT (F3K02_04370, A0A7Y8KWY8)
  5,6-dimethylbenzimidazole + nicotinate beta-D-ribonucleotide = alpha-ribazole 5'-phosphate + nicotinate + H(+) [RHEA:11196]
